# Cell cycle organisation > DNA replication > elongation > single-stranded-DNA binding RPA complex > component RPA3

Organism: Schrenkiella parvula
Source: MapMan bin assignment (PLAZA 5.0)

Genes assigned to this bin (2):
- Sp5g09660
- Sp7g15440

Identifier: 13.2.3.5.3
Parent bin: Cell cycle organisation > DNA replication > elongation > single-stranded-DNA binding RPA complex
